16bestgem Saccharina latissima FEMALE: formaldehyde oxidation VII (THF pathway)
Organism: Saccharina latissima
4 reactions and 7 genes.

reaction | equation | compartment | EC | gene rule | PMID
10-Formyltetrahydrofolate amidohydrolase | an N10-formyltetrahydrofolate + H2O → a tetrahydrofolate + formate + H+ | cytosol | - | S_latissima_F_contig6_13799_1 | -
formaldehyde thf binding | formaldehyde + a tetrahydrofolate → a 5,10-methylenetetrahydrofolate + H2O | cytosol | - | - | -
5,10-methylenetetrahydrofolate:NADP+ oxidoreductase | a 5,10-methylenetetrahydrofolate + NADP+ ⇌ a 5,10-methenyltetrahydrofolate + NADPH | cytosol | - | (S_latissima_F_contig464_12112_1 and S_latissima_F_contig401_11154_1 and S_latissima_F_contig401_11155_1 and S_latissima_F_contig200_5989_1) or (S_latissima_F_contig176_4858_1) or (S_latissima_F_contig464_12112_1) or (S_latissima_F_contig401_11154_1) or (S_latissima_F_contig1723_4730_1) | -
5,10-Methenyltetrahydrofolate 5-hydrolase(decyclizing) | a 5,10-methenyltetrahydrofolate + H2O ⇌ an N10-formyltetrahydrofolate + H+ | cytosol | - | (S_latissima_F_contig464_12112_1) or (S_latissima_F_contig401_11154_1) or (S_latissima_F_contig176_4858_1) or (S_latissima_F_contig464_12112_1 and S_latissima_F_contig401_11154_1 and S_latissima_F_contig401_11155_1 and S_latissima_F_contig200_5989_1) | -

Genes: S_latissima_F_contig6_13799_1, S_latissima_F_contig464_12112_1, S_latissima_F_contig401_11154_1, S_latissima_F_contig176_4858_1, S_latissima_F_contig401_11155_1, S_latissima_F_contig200_5989_1, S_latissima_F_contig1723_4730_1